Glycogen metabolism in Erpornis zantholeuca

Class: Glycan biosynthesis. Proteins placed by automatic annotation (unreviewed entries).

Other members. Genes: Phkb (ERPZAN_R06627, A0A7L2XJD9), Phka2_1 (ERPZAN_R14664, A0A7L2XLG0), Phka2_0 (ERPZAN_R09189, A0A7L2XQK6), Phka1 (ERPZAN_R04908, A0A7L2Y5I6)
